Thiamine diphosphate biosynthesis in Bacteroides intestinalis

Class: Cofactor biosynthesis. Proteins placed by automatic annotation (unreviewed entries).

Sub-pathway: thiamine phosphate from 4-amino-2-methyl-5-diphosphomethylpyrimidine and 4-methyl-5-(2-phosphoethyl)-thiazole
Step 1 of 1: thiamine phosphate synthase (EC 2.5.1.3). Genes: thiE (EAJ06_16000, A0A4Q5HBD0)
  4-methyl-5-(2-phosphooxyethyl)-thiazole + 4-amino-2-methyl-5-(diphosphooxymethyl)pyrimidine + H(+) = thiamine phosphate + diphosphate [RHEA:22328]
  2-(2-carboxy-4-methylthiazol-5-yl)ethyl phosphate + 4-amino-2-methyl-5-(diphosphooxymethyl)pyrimidine + 2 H(+) = thiamine phosphate + CO2 + diphosphate [RHEA:47848]
  2-[(2R,5Z)-2-carboxy-4-methylthiazol-5(2H)-ylidene]ethyl phosphate + 4-amino-2-methyl-5-(diphosphooxymethyl)pyrimidine + 2 H(+) = thiamine phosphate + CO2 + diphosphate [RHEA:47844]

Sub-pathway: thiamine diphosphate from thiamine phosphate
Step 1 of 1: thiamine-phosphate kinase (EC 2.7.4.16). Genes: thiL (EAJ06_20865, A0A3E4KQN7)
  thiamine phosphate + ATP = thiamine diphosphate + ADP [RHEA:15913]

Not placed at a step:
Member: phosphomethylpyrimidine synthase (EC 4.1.99.17). Genes: thiC (EAJ06_15995, A0A4Q5HB47)
  5-amino-1-(5-phospho-beta-D-ribosyl)imidazole + S-adenosyl-L-methionine = 4-amino-2-methyl-5-(phosphooxymethyl)pyrimidine + CO + 5'-deoxyadenosine + formate + L-methionine + 3 H(+) [RHEA:24840]
Member: sulfide-dependent adenosine diphosphate thiazole synthase (EC 2.4.2.59). Genes: thi4 (EAJ06_15990, A0A4Q5HCZ5)
  hydrogen sulfide + glycine + NAD(+) = ADP-5-ethyl-4-methylthiazole-2-carboxylate + nicotinamide + 3 H2O + H(+) [RHEA:55704]
